Pathway: Ubiquinone and other terpenoid-quinone biosynthesis - Corynebacterium uterequi
KEGG pathway cut00130
Organism: Corynebacterium uterequi (Prokaryotes > Bacteria > Actinomycetota > Corynebacterium)
Genes are placed on KEGG's reference pathway by orthology. The organism may not use every step.
Class: Metabolism > Metabolism of cofactors and vitamins

Ubiquinone (UQ), also called coenzyme Q, and plastoquinone (PQ) are electron carriers in oxidative phosphorylation and photosynthesis, respectively. The quinoid nucleus of ubiquinone is derived from the shikimate pathway; 4-hydroxybenzoate is directly formed from chorismate in bacteria, while it can be formed from either chorismate or tyrosine in yeast. The following biosynthesis of terpenoid moiety involves reactions of prenylation, decarboxylation, and three hydroxylations alternating with three methylations. The order of these reactions are somewhat different between bacteria and yeast. Phylloquinone (vitamin K1), menaquinone (vitamin K2), and tocopherol (vitamin E) are fat-soluble vitamins. Phylloquinone is a compound present in all photosynthetic plants serving as a cofactor for photosystem I-mediated electron transport. Menaquinone is an obligatory component of the electron-transfer pathway in bacteria.

## Menaquinone biosynthesis, chorismate (+ polyprenyl-PP) => menaquinol (module M00116, partly present)
1) Chorismate <=> Isochorismate (R01717, EC 5.4.4.2). Catalysed by isochorismate synthase: menF (CUTER_04775).
2) Isochorismate => 2-Succinyl-5-enolpyruvyl-6-hydroxy-3-cyclohexene-1-carboxylate. Isochorismate + 2-Oxoglutarate <=> 2-Succinyl-5-enolpyruvyl-6-hydroxy-3-cyclohexene-1-carboxylate + CO2 (R08165, EC 2.2.1.9). Catalysed by 2-succinyl-5-enolpyruvyl-6-hydroxy-3-cyclohexene-1-carboxylate synthase: menD (CUTER_01405).
3) 2-Succinyl-5-enolpyruvyl-6-hydroxy-3-cyclohexene-1-carboxylate => (1R,6R)-6-Hydroxy-2-succinylcyclohexa-2,4-diene-1-carboxylate. Reaction R08166. No gene is listed for this step.
4) (1R,6R)-6-Hydroxy-2-succinylcyclohexa-2,4-diene-1-carboxylate => 2-Succinylbenzoate. 2-Succinylbenzoate + H2O <=> (1R,6R)-6-Hydroxy-2-succinylcyclohexa-2,4-diene-1-carboxylate (R04031, EC 4.2.1.113). Catalysed by o-succinylbenzoate synthase: menC (CUTER_01395).
5) 2-Succinylbenzoate => 2-Succinylbenzoyl-CoA. ATP + 2-Succinylbenzoate + CoA <=> AMP + Diphosphate + 2-Succinylbenzoyl-CoA (R04030, EC 6.2.1.26). Catalysed by o-succinylbenzoate---CoA ligase: menE (CUTER_01365).
6) 2-Succinylbenzoyl-CoA <=> 1,4-Dihydroxy-2-naphthoyl-CoA. 2-Succinylbenzoyl-CoA <=> 1,4-Dihydroxy-2-naphthoyl-CoA + H2O (R07263, EC 4.1.3.36). Catalysed by naphthoate synthase: menB (CUTER_01375).
7) 1,4-Dihydroxy-2-naphthoyl-CoA => 1,4-Dihydroxy-2-naphthoate. Reaction R07262. No gene is listed for this step.
8) 1,4-Dihydroxy-2-naphthoate + all-trans-Polyprenyl diphosphate => Demethylmenaquinol. all-trans-Polyprenyl diphosphate + 1,4-Dihydroxy-2-naphthoate <=> Demethylmenaquinol + Diphosphate + CO2 (R10757, EC 2.5.1.74). Catalysed by 1,4-dihydroxy-2-naphthoate polyprenyltransferase: CUTER_01355.
9) Demethylmenaquinol => Menaquinol. Demethylmenaquinol + S-Adenosyl-L-methionine <=> Menaquinol + S-Adenosyl-L-homocysteine (R09736, EC 2.1.1.163). Catalysed by demethylmenaquinone methyltransferase / 2-methoxy-6-polyprenyl-1,4-benzoquinol methylase: ubiE (CUTER_01420).

## Further reactions
- 2-Methoxy-6-all-trans-polyprenyl-1,4-benzoquinol => 5-Methoxy-2-methyl-3-(all-trans-polyprenyl)benzene-1,4-diol. S-Adenosyl-L-methionine + 2-Methoxy-6-all-trans-polyprenyl-1,4-benzoquinol <=> S-Adenosyl-L-homocysteine + 5-Methoxy-2-methyl-3-(all-trans-polyprenyl)benzene-1,4-diol (R09737, EC 2.1.1.201). Catalysed by demethylmenaquinone methyltransferase / 2-methoxy-6-polyprenyl-1,4-benzoquinol methylase: ubiE.
- 2-Polyprenyl-6-methoxy-1,4-benzoquinone + S-Adenosyl-L-methionine <=> 2-Polyprenyl-3-methyl-6-methoxy-1,4-benzoquinone + S-Adenosyl-L-homocysteine (R08774). Catalysed by demethylmenaquinone methyltransferase / 2-methoxy-6-polyprenyl-1,4-benzoquinol methylase: ubiE.

## Compounds on the reference map, across all species
L-Tyrosine; 4-Hydroxybenzoate; p-Coumaroyl-CoA; Chorismate; Geranyl diphosphate; Geranylgeranyl diphosphate; Ubiquinol; trans-Cinnamate; Homogentisate; 4-Coumarate; Menaquinone; Isochorismate; 3-(4-Hydroxyphenyl)pyruvate; Phylloquinone; alpha-Tocopherol; gamma-Tocopherol; 2-Succinylbenzoate; 4-Hydroxybenzoyl-CoA; 2-Succinylbenzoyl-CoA; Phylloquinol; 1,4-Dihydroxy-2-naphthoate; (R)-3-(4-Hydroxyphenyl)lactate; 4-(beta-D-Glucosyloxy)benzoate; all-trans-Nonaprenyl diphosphate; Phytyl diphosphate; 2-Polyprenylphenol; (1R,6R)-6-Hydroxy-2-succinylcyclohexa-2,4-diene-1-carboxylate; Menaquinol; all-trans-Polyprenyl diphosphate; 4-Hydroxy-3-polyprenylbenzoate; Vitamin K1 epoxide; Spirodilactone; Geranylhydroquinone; 2-Phytyl-1,4-naphthoquinone; delta-Tocopherol; beta-Tocopherol; alpha-Tocotrienol; beta-Tocotrienol; gamma-Tocotrienol; delta-Tocotrienol; 1,4-Dihydroxy-2-naphthoyl-CoA; 2-Methyl-6-phytylquinol; 2,3-Dimethyl-5-phytylquinol; 2-Succinyl-5-enolpyruvyl-6-hydroxy-3-cyclohexene-1-carboxylate; Plastoquinol-9; Futalosine; Dehypoxanthine futalosine; Cyclic dehypoxanthine futalosine; 1,4-Dihydroxy-6-naphthoate; Shikonin; 2-Polyprenyl-6-hydroxyphenol; 2-Polyprenyl-6-methoxyphenol; 3,4-Dihydroxy-5-polyprenylbenzoate; 3-Methoxy-4-hydroxy-5-polyprenylbenzoate; 2-Methyl-6-solanyl-1,4-benzoquinol; Geranyl-hydroxybenzoate; 3''-Hydroxy-geranylhydroquinone; Deoxyshikonin; Dihydroechinofuran; Dihydroshikonofuran; Demethylmenaquinol; 2-Methoxy-6-all-trans-polyprenyl-1,4-benzoquinol; 5-Methoxy-2-methyl-3-(all-trans-polyprenyl)benzene-1,4-diol; 2,3-Epoxymenaquinone; 6-Geranylgeranyl-2-methylbenzene-1,4-diol; 6-Geranylgeranyl-2,3-dimethylbenzene-1,4-diol; 3-[(1-Carboxyvinyl)oxy]benzoate; 6-Amino-6-deoxyfutalosine; Demethylphylloquinol; 3-Demethylubiquinol; 2-Carboxy-1,4-naphthoquinone

## Related pathways
- Oxidative phosphorylation; Phenylalanine, tyrosine and tryptophan biosynthesis; Terpenoid backbone biosynthesis
